Organism: Tripterygium wilfordii
Source: MapMan bin assignment (PLAZA 5.0)

(MT) plus-end-tracking (14):
TWI60G1395, TWI15G0013, TWI77G0315, TWI73G0726, TWI34G0200, TWI31G1178, TWI79G1077, TWI75G0290, TWI74G1096, TWI38G2066, TWI81G0695, TWI63G0250, TWI32G1136, TWI31G0776

Factor (13):
TWI74G0729, TWI79G0468, TWI74G0228, TWI36G1777, TWI32G1045, TWI63G0874, TWI34G1143, TWI56G0845, TWI09G1382, TWI75G0504, TWI53G1056, TWI53G0374, TWI77G0756

Growth pause state regulator (2):
TWI38G0391, TWI39G0932

Cortical (13):
TWI75G0583 TWI63G1811 TWI75G0496 TWI79G0039 TWI15G0939 TWI36G1131 TWI38G1157 TWI09G0078 TWI38G2249 TWI38G1373 TWI60G0616 TWI32G0071 TWI23G1240

MapMan bin: Cytoskeleton organisation > microtubular network > microtubule dynamics
Identifier: 20.1.5
Parent bin: Cytoskeleton organisation > microtubular network
Child terms with annotated genes: Cytoskeleton organisation > microtubular network > microtubule dynamics > microtubule (MT) plus-end-tracking (14); Cytoskeleton organisation > microtubular network > microtubule dynamics > microtubule-stabilizing factor (WDL) (13); Cytoskeleton organisation > microtubular network > microtubule dynamics > microtubule growth pause state regulator (SPR2) (2); Cytoskeleton organisation > microtubular network > microtubule dynamics > cortical microtubule organisation (13)
